Organism: Emberiza fucata. Proteins placed by automatic annotation (unreviewed entries).

Sub-pathway: myo-inositol from D-glucose 6-phosphate
Step 1 of 2: inositol-3-phosphate synthase (EC 5.5.1.4). Genes: Isyna1a (EMBFUC_R14399, A0A7K4VU77)
  D-glucose 6-phosphate = 1D-myo-inositol 3-phosphate [RHEA:10716]
Step 2 of 2: inositol-phosphate phosphatase (EC 3.1.3.25). Genes: Impa2 (EMBFUC_R03030, A0A7K4V1I7)
  a myo-inositol phosphate + H2O = myo-inositol + phosphate [RHEA:24056]

Not placed at a step:
Other members. Genes: Impa1 (EMBFUC_R07690, A0A7K4VAR4)

Pathway: myo-inositol biosynthesis (polyol metabolism) in Emberiza fucata.
